1756150.10 (emmamglass/ProbioticsAndWomensHealth): beta-Alanine metabolism
Organism: Elizabethkingia ursingii
7 reactions and 8 genes.
The model file names no subsystems; reactions are grouped by the subsystem or pathway that their identifiers have in BiGG, VMH, KEGG or MetaCyc, so a group may be only a fragment of its pathway.
The model names genes by KEGG entries, such as sld:T261_0279. These are probably homologs, not this organism's own genes.

reaction | equation | compartment | EC | gene rule | PMID
3-aminopropanal:NAD+ oxidoreductase | 3-Aminopropanal + H2O + NAD <-> beta-Alanine + NADH + 2 H+ | cytosol | 1.2.1.-, 1.2.1.19, 1.2.1.3 | sld:T261_0279 or ego:BBD34_18725 | -
Pantoate:Beta-Alanine Ligase (Amp-Forming) | ATP + beta-Alanine + Pantoate -> PPi + AMP + 2 H+ + PAN | cytosol | 6.3.2.1 | ego:BBD34_05750 | -
3-Hydroxypropionyl-CoA hydro-lyase | 3-Hydroxypropanoyl-CoA <-> Acrylyl-CoA + H2O | cytosol | 4.2.1.116, 4.2.1.17 | ngv:CDO52_07320 or anx:ACH33_09500 | -
Propanoyl-Coa:(Acceptor) 2,3-Oxidoreductase | Acrylyl-CoA + FADH2 -> FAD + Propionyl-CoA | cytosol | 1.3.99.3 | spdr:G6053_20605 | -
L-Aspartate 1-Carboxy-Lyase (Beta-Alanine-Forming) | L-Aspartate + H+ -> beta-Alanine + CO2 | cytosol | 4.1.1.11, 4.1.1.15 | ego:BBD34_11670 | -
3-Oxopropanoate:NAD+ oxidoreductase (decarboxylating, | NAD + CoA + 3-Oxopropanoate <-> NADH + CO2 + Acetyl-CoA | cytosol | 1.2.1.18, 1.2.1.27 | ego:BBD34_04425 | -
3-Oxopropanoate:NADP+ oxidoreductase (decarboxylating, | NADP + CoA + 3-Oxopropanoate <-> NADPH + CO2 + Acetyl-CoA | cytosol | 1.2.1.18 | ego:BBD34_04425 | -

Genes: sld:T261_0279, ego:BBD34_18725, ngv:CDO52_07320, anx:ACH33_09500, ego:BBD34_11670, ego:BBD34_04425, ego:BBD34_05750, spdr:G6053_20605